Molybdopterin biosynthesis in Paraburkholderia rhizosphaerae

Class: Cofactor biosynthesis. Proteins placed by automatic annotation (unreviewed entries).

Member: molybdopterin synthase (EC 2.8.1.12). Genes: BX592_104233 (A0A4R8LXL9)
  2 [molybdopterin-synthase sulfur-carrier protein]-C-terminal-Gly-aminoethanethioate + cyclic pyranopterin phosphate + H2O = molybdopterin + 2 [molybdopterin-synthase sulfur-carrier protein]-C-terminal Gly-Gly + 2 H(+) [RHEA:26333]
Member: molybdopterin adenylyltransferase (EC 2.7.7.75). Genes: BX592_112204 (A0A4R8LNH0)
  molybdopterin + ATP + H(+) = adenylyl-molybdopterin + diphosphate [RHEA:31331]
Member: molybdopterin molybdotransferase (EC 2.10.1.1). Genes: BX592_112165 (A0A4R8LQX7), BX592_104235 (A0A4R8LZL8)
  adenylyl-molybdopterin + molybdate = Mo-molybdopterin + AMP + H(+) [RHEA:35047]
Member: GTP 3',8-cyclase (EC 4.1.99.22). Genes: moaA (BX592_112163, A0A4R8LND2)
  GTP + AH2 + S-adenosyl-L-methionine = (8S)-3',8-cyclo-7,8-dihydroguanosine 5'-triphosphate + 5'-deoxyadenosine + L-methionine + A + H(+) [RHEA:49576]
Member: cyclic pyranopterin monophosphate synthase (EC 4.6.1.17). Genes: moaC (BX592_103107, A0A4R8LY39)
  (8S)-3',8-cyclo-7,8-dihydroguanosine 5'-triphosphate = cyclic pyranopterin phosphate + diphosphate [RHEA:49580]
